MapMan bin: Coenzyme metabolism > tetrapyrrol biosynthesis > 5-aminolevulinic acid formation > glutamate-1-semialdehyde-2,1-aminomutase
Species: Ceratophyllum demersum
Database: MapMan bin assignment (PLAZA 5.0)
Identifier: 7.12.1.4
Parent bin: Coenzyme metabolism > tetrapyrrol biosynthesis > 5-aminolevulinic acid formation

Genes assigned to this bin (1):
- CDE05G1664
